# Mitophagy - animal - Pieris napi (green-veined white)
KEGG pathway pnap04137
Organism: Pieris napi (green-veined white) (Eukaryotes > Animals > Insects > Lepidoptera)
Derived from the reference map by orthology, which does not show that the pathway is active here.
Class: Cellular Processes > Transport and catabolism

Interactions and regulation (reference wiring, genes placed by orthology)
125049437 [AMFR] activates the complex of RpL40/RpS27A/125050388 [UBB_C] + Marf group (Marf, Miro, Tom70, 125048903 [FKBP8]) by ubiquitination.
Smurf activates the complex of RpL40/RpS27A/125050388 [UBB_C] + Marf group by ubiquitination.
125063164 [MARCH5] activates the complex of RpL40/RpS27A/125050388 [UBB_C] + Marf group by ubiquitination.
The complex of 125057468 [TOM40]/125049558 [TOM40] + Tom70 + 125052445 [TOM20] activates 125049987 [SIAH1]/125049172 [SIAH1], ari-1 and Atg6.
ari-1 activates the complex of RpL40/RpS27A/125050388 [UBB_C] + Marf group by ubiquitination.
125049987 [SIAH1]/125049172 [SIAH1] activates the complex of RpL40/RpS27A/125050388 [UBB_C] + Marf group by ubiquitination.
Mul1 activates the complex of RpL40/RpS27A/125050388 [UBB_C] + Marf group by ubiquitination.
Usp30 inhibits Marf group.
Marf binds Opa1.
CkIIalpha/125063271 [CSNK2B]/125063531 [CSNK2B] inhibits 125063411 [FUNDC1] by phosphorylation.
125063411 [FUNDC1] binds Atg8/125053846 [MAP1LC].
Src64B inhibits 125063411 [FUNDC1] by phosphorylation.
Pgam5 inhibits 125063411 [FUNDC1] by dephosphorylation.
BNIP3 binds Atg8/125053846 [MAP1LC].
PEK activates eIF2alpha by phosphorylation.
bsk activates Jra by phosphorylation.
125048903 [FKBP8] binds Atg8/125053846 [MAP1LC].
Mul1 binds Atg8/125053846 [MAP1LC].
125055285 [SAM50] binds Atg8/125053846 [MAP1LC].
Phb2/125059994 [PHB2] binds Atg8/125053846 [MAP1LC].
125050064 [MTX] binds Atg8/125053846 [MAP1LC].
The complex of Mon1 + Ccz1 activates Rab7.
Fis1 activates Tbc1d15-17.
Tbc1d15-17 activates Rab7.

Genes
125056882: uncharacterized protein LOC125056882 isoform X1 [K17985]
125057468: mitochondrial import receptor subunit TOM40 homolog 1-like [K11518]
125049558: mitochondrial import receptor subunit TOM40 homolog 1-like [K11518]
125052445: mitochondrial import receptor subunit TOM20 homolog [K17770]
Tom70 (125052331): mitochondrial import receptor subunit TOM70 [K17768]
125063164: E3 ubiquitin-protein ligase MARCHF5 [K10660; EC 2.3.2.27]
Smurf (125049716): E3 ubiquitin-protein ligase SMURF2 [K04678; EC 2.3.2.26]
125049437: E3 ubiquitin-protein ligase AMFR-like [K10636; EC 2.3.2.36]
Mul1 (125049875): mitochondrial E3 ubiquitin protein ligase 1 [K15688; EC 2.3.2.27]
125049987: E3 ubiquitin-protein ligase SIAH1A-like [K04506; EC 2.3.2.27]
125049172: E3 ubiquitin-protein ligase Siah1 isoform X1 [K04506; EC 2.3.2.27]
ari-1 (125050389): E3 ubiquitin-protein ligase ariadne-1 isoform X1 [K11968; EC 2.3.2.31]
Marf (125049859): transmembrane GTPase Marf [K06030; EC 3.6.5.-]
Miro (125052823): mitochondrial Rho GTPase isoform X1 [K07870; EC 3.6.5.-]
RpL40 (125052470): ubiquitin-60S ribosomal protein L40 [K02927]
RpS27A (125052184): ubiquitin-40S ribosomal protein S27a [K02977]
125050388: polyubiquitin-A [K08770]
IKKepsilon (125049888): serine/threonine-protein kinase TBK1 [K05410; EC 2.7.11.10]
Atg8 (125049626): gamma-aminobutyric acid receptor-associated protein [K08341]
125053846: uncharacterized protein LOC125053846 isoform X1 [K10435]
Atg6 (125052496): beclin-1-like protein [K08334]
Usp8 (125054204): ubiquitin carboxyl-terminal hydrolase 8 isoform X1 [K11839; EC 3.4.19.12]
Usp30 (125049145): ubiquitin carboxyl-terminal hydrolase 30 homolog [K11851; EC 3.4.19.12]
Pgam5 (125061698): serine/threonine-protein phosphatase Pgam5, mitochondrial isoform X1 [K15637; EC 3.1.3.16]
CkIIalpha (125050326): casein kinase II subunit alpha isoform X1 [K03097; EC 2.7.11.1]
125063271: casein kinase II subunit beta-like [K03115]
125063531: casein kinase II subunit beta isoform X1 [K03115]
Src64B (125048993): tyrosine-protein kinase Src64B isoform X1 [K05704; EC 2.7.10.2]
125063411: FUN14 domain-containing protein 1A [K17986]
BNIP3 (125061437): BCL2/adenovirus E1B 19 kDa protein-interacting protein 3 isoform X1 [K15464]
125048903: peptidyl-prolyl cis-trans isomerase FKBP8 isoform X1 [K09574; EC 5.2.1.8]
125055285: sorting and assembly machinery component 50 homolog A [K07277]
125059994: prohibitin-2-like [K17081]
Phb2 (125060242): prohibitin-2 [K17081]
125050064: metaxin-1 isoform X1 [K17776]
PEK (125053734): eukaryotic translation initiation factor 2-alpha kinase isoform X1 [K08860; EC 2.7.11.1]
eIF2alpha (125050427): eukaryotic translation initiation factor 2 subunit 1 [K03237]
bsk (125060634): stress-activated protein kinase JNK isoform X1 [K04440; EC 2.7.11.24]
Jra (125048584): transcription factor JunD [K04448]
Ras85D (125050236): GTPase HRas [K07827]
125048920: ras-related protein M-Ras-like isoform X1 [K07831]
Ras64B (125053787): ras-like protein 2 [K07830]
foxo (125053362): forkhead box protein O [K09408]
Rab5 (125051330): ras-related protein Rab-5B isoform X1 [K07888]
Mon1 (125052875): protein SAND [K20195]
Ccz1 (125053718): vacuolar fusion protein CCZ1 homolog [K27045]
Rab7 (125056139): ras-related protein Rab-7a [K07897; EC 3.6.5.2]
Tbc1d15-17 (125050902): TBC1 domain family member 15 isoform X1 [K20168]
Fis1 (125055799): mitochondrial fission 1 protein [K17969]
Atg9 (125062234): autophagy-related protein 9A [K17907]
Opa1 (125055138): dynamin-like 120 kDa protein, mitochondrial isoform X1 [K17079; EC 3.6.5.5]
TER94 (125053016): transitional endoplasmic reticulum ATPase TER94 [K13525]
